Photobacterium_phosphoreum_S48_bc43_testmultiplegenomes (TheMEMOLab/SalmonMicrobialGenomeAtlas_SMGA): Exchange/demand reaction
Organism: Photobacterium phosphoreum
119 reactions.
The model file names no subsystems; reactions are grouped by the subsystem or pathway that their identifiers have in BiGG, VMH, KEGG or MetaCyc, so a group may be only a fragment of its pathway.

- ATP + H2O -> H+ + ADP + Phosphate in the cytosol. DM_atp_c_, no gene assigned.
Boundary reactions, cytosol, both ways: 4,5-dihydroxy-2,3-pentanedione; Biomass: total.
Boundary reactions, extracellular space, both ways: 1,5-Diaminopentane; 4-Aminobutanoate; 4-Hydroxybenzoate; Acetate; N-Acetyl-D-glucosamine; Adenosylcobalamin; 2-Oxoglutarate; D-Alanine; L-Alanine; D-Alanyl-D-alanine; S-Adenosyl-L-methionine; L-Arabinose; Arbutin; L-Arginine; L-Asparagine; L-Aspartate; Biotin; Calcium; Cob(I)alamin; Cadmium; Cellobiose; Cys Gly; Choline; N,N'-diacetylchitobiose; Citrate; Chloride; CO2; Co2+; L-Carnitine; Copper; L-Cysteine; Deoxycytidine; Fe2+; Iron (Fe3+); Folate; Formate; D-Fructose; L-Fucose 1-phosphate; Fumarate; D-Glucose 6-phosphate; D-Galactose; Galactitol; D-Glucosamine; D-Glucose; L-Glutamine; L-Glutamate; Glycine; Glycine betaine; Glycerol; Glycerol 3-phosphate; glycys; H+; Hydrogen; H2O; Hexadecanoate (n-C16:0); Mercury charged 2; L-Histidine; Hypoxanthine; L-Isoleucine; Potassium; L-Lactate; L-Leucine; L-Lysine; L-Malate; Maltose; D-Mannose; D-Mannose 6-phosphate; Melibiose; Methanol; D-Methionine; L-Methionine; L-methionine-R-sulfoxide; L-Methionine Sulfoxide; Magnesium; Manganese; D-Mannitol; Sodium; Nicotinate; Ammonium; Nickel; NMN; O2; Octadecanoate (n-C18:0); Ornithine; Oxalate; Pb; L-Phenylalanine; Protoheme; Phosphate; pnto_R; Diphosphate; Phenylpropanoate; L-Proline; Putrescine; Pyridoxal; D-Ribose; Riboflavin; Salicin; D-Sorbitol; L-Serine; Sulfate; Spermidine; Succinate; Sucrose; Thiamin; L-Threonine; Trehalose; L-Tryptophan; Tetradecanoate (n-C14:0); L-Tyrosine; Uracil; Urea; L-Valine; Xanthine; D-Xylose; Zinc.